Amino acid metabolism > degradation > lysine > piperideine-6-carboxylate dehydrogenase
Aquilegia oxysepala, MapMan bin assignment (PLAZA 5.0)

Identifier: 4.2.4.2
Parent bin: Amino acid metabolism > degradation > lysine

Genes assigned to this bin (1):
- Aqoxy7G01026
